EMBL GEMs Rickettsia buchneri ISO7: Transport, extracellular
Organism: Rickettsia buchneri ISO7
29 reactions and 8 genes.
The model file names no subsystems; reactions are grouped by the subsystem or pathway that their identifiers have in BiGG, VMH, KEGG or MetaCyc, so a group may be only a fragment of its pathway.

1. 4 aminobutyrate reversible transport in via proton symport (ABUTt2r)
   4-Aminobutanoate [extracellular space] + H+ [extracellular space] <-> 4-Aminobutanoate [cytosol] + H+ [cytosol]

2. Acetaldehyde reversible transport (ACALDt)
   Acetaldehyde [extracellular space] <-> Acetaldehyde [cytosol]
   Genes: none (spontaneous)

3. N-acetylneuraminate proton symport (ACNAMt2)
   N-Acetylneuraminate [extracellular space] + H+ [extracellular space] -> N-Acetylneuraminate [cytosol] + H+ [cytosol]
   Genes: WP_008579551.1

4. Adenine transport in via proton symport (ADEt2)
   Adenine [extracellular space] + H+ [extracellular space] -> Adenine [cytosol] + H+ [cytosol]

5. D arabinose reversible transport (ARAB_Dt)
   D Arabinose [extracellular space] <-> D Arabinose [cytosol]

6. L arganine reversible transport via proton symport (ARGt2r)
   L-Arginine [extracellular space] + H+ [extracellular space] -> L-Arginine [cytosol] + H+ [cytosol]
   Genes: WP_008580367.1

7. Aspartate transport via proton symport (2 H) (ASPt2_2)
   L-Aspartate [extracellular space] + 2 H+ [extracellular space] -> L-Aspartate [cytosol] + 2 H+ [cytosol]
   Genes: WP_008580734.1

8. Butyrate transport via proton symport, reversible (BUTt2r)
   Butyrate (n-C4:0) [extracellular space] + H+ [extracellular space] <-> Butyrate (n-C4:0) [cytosol] + H+ [cytosol]

9. Benzoate transport (diffusion) (BZt)
   Benzoate [extracellular space] <-> Benzoate [cytosol]
   Genes: none (spontaneous)

10. CO2 transporter via diffusion (CO2t)
   CO2 [extracellular space] <-> CO2 [cytosol]
   Genes: none (spontaneous)

11. Ethanol reversible transport (ETOHt)
   Ethanol [extracellular space] <-> Ethanol [cytosol]

12. Fumarate transport via proton symport (2 H) (FUMt2_2)
   Fumarate [extracellular space] + 2 H+ [extracellular space] -> Fumarate [cytosol] + 2 H+ [cytosol]
   Genes: WP_008580734.1

13. D glucosamine 6 phosphate reversible uniport (GAM6Pt)
   D-Glucosamine 6-phosphate [extracellular space] <-> D-Glucosamine 6-phosphate [cytosol]

14. Glycolate transport via proton symport, reversible (GLYCLTt2r)
   Glycolate [extracellular space] + H+ [extracellular space] <-> Glycolate [cytosol] + H+ [cytosol]

15. Guanine transport (GUAt)
   Guanine [extracellular space] <-> Guanine [cytosol]

16. H2O transport via diffusion (H2Ot)
   H2O [extracellular space] <-> H2O [cytosol]
   Genes: none (spontaneous)

17. H2St
   Hydrogen sulfide [extracellular space] <-> Hydrogen sulfide [cytosol]
   Genes: none (spontaneous)

18. Potassium reversible transport  via proton symport (Kt2r)
   H+ [extracellular space] + Potassium [extracellular space] -> H+ [cytosol] + Potassium [cytosol]
   Genes: WP_008579363.1

19. Malate transport via proton symport (2 H) (MALt2_2)
   2 H+ [extracellular space] + L-Malate [extracellular space] -> 2 H+ [cytosol] + L-Malate [cytosol]
   Genes: WP_008580734.1

20. D mannose transport in via proton symport (MANt2)
   H+ [extracellular space] + D-Mannose [extracellular space] -> H+ [cytosol] + D-Mannose [cytosol]

21. Methanol diffusion (MEOHt2)
   Methanol [extracellular space] <-> Methanol [cytosol]

22. Sodium proton antiporter  HNA is 11 (NAt3_1)
   Sodium [cytosol] + H+ [extracellular space] -> H+ [cytosol] + Sodium [extracellular space]
   Genes: WP_008580259.1 or WP_008580278.1

23. Ammonia reversible transport (NH4t)
   Ammonium [extracellular space] <-> Ammonium [cytosol]
   Genes: none (spontaneous)

24. Nmntp (NMNTP)
   H+ [extracellular space] + NMN [extracellular space] -> H+ [cytosol] + NMN [cytosol]

25. O2 transport  diffusion (O2t)
   O2 [extracellular space] <-> O2 [cytosol]
   Genes: none (spontaneous)

26. L proline reversible transport via proton symport (PROt2r)
   H+ [extracellular space] + L-Proline [extracellular space] <-> H+ [cytosol] + L-Proline [cytosol]
   Genes: WP_008579197.1 or WP_037213593.1

27. Succinate transport via proton symport (2 H) (SUCCt2_2)
   2 H+ [extracellular space] + Succinate [extracellular space] -> 2 H+ [cytosol] + Succinate [cytosol]
   Genes: WP_008580734.1

28. Succinate transport via proton symport (SUCCt2r)
   H+ [extracellular space] + Succinate [extracellular space] <-> H+ [cytosol] + Succinate [cytosol]
   Genes: WP_008580734.1

29. Thiamine transport in via proton symport (THMt2)
   H+ [extracellular space] + Thiamin [extracellular space] -> H+ [cytosol] + Thiamin [cytosol]